MapMan bin: Polyamine metabolism > putrescine biosynthesis > plastidial/nuclear pathway > N-carbamoylputrescine amidohydrolase
Species: Carica papaya
Database: MapMan bin assignment (PLAZA 5.0)
Identifier: 8.1.1.3
Parent bin: Polyamine metabolism > putrescine biosynthesis > plastidial/nuclear pathway

Genes assigned to this bin (1):
- Cpa.g.sc195.1
